MapMan bin: Lipid metabolism > lipid degradation > phospholipase activities > phospholipase D activities > phospholipase D (PLD-delta)
Species: Avicennia marina
Database: MapMan bin assignment (PLAZA 5.0)
Identifier: 5.7.2.4.3
Parent bin: Lipid metabolism > lipid degradation > phospholipase activities > phospholipase D activities

Genes assigned to this bin (3):
- MSTRG.1143
- MSTRG.25278
- MSTRG.2737
